A KEGG organism pathway
Organism: Methylovorus glucosotrophus (Prokaryotes > Bacteria > Betaproteobacteria > Methylovorus)
Projected from a reference pathway through KEGG orthologs, so not all of it need apply to this organism.

Reaction sequence 1
1. Acetyl-[acyl-carrier protein] + Malonyl-[acyl-carrier protein] => Acetoacetyl-[acp]. Acetyl-[acyl-carrier protein] + Malonyl-[acyl-carrier protein] <=> Acetoacetyl-[acp] + CO2 + Acyl-carrier protein (R04355, EC 2.3.1.179, 2.3.1.41). Catalysed by 3-oxoacyl-[acyl-carrier-protein] synthase I: Msip34_0872; 3-oxoacyl-[acyl-carrier-protein] synthase II: Msip34_1200, Msip34_1384.
2. Acetoacetyl-[acp] <=> (3R)-3-Hydroxybutanoyl-[acyl-carrier protein]. (3R)-3-Hydroxybutanoyl-[acyl-carrier protein] + NADP+ <=> Acetoacetyl-[acp] + NADPH + H+ (R04533, EC 1.1.1.100). Catalysed by 3-oxoacyl-[acyl-carrier protein] reductase: Msip34_2478, Msip34_1386, Msip34_1415.
3. (3R)-3-Hydroxybutanoyl-[acyl-carrier protein] <=> But-2-enoyl-[acyl-carrier protein]. (3R)-3-Hydroxybutanoyl-[acyl-carrier protein] <=> But-2-enoyl-[acyl-carrier protein] + H2O (R04428, EC 4.2.1.59). Catalysed by 3-hydroxyacyl-[acyl-carrier protein] dehydratase / trans-2-decenoyl-[acyl-carrier protein] isomerase: Msip34_0871; 3-hydroxyacyl-[acyl-carrier-protein] dehydratase: Msip34_1400.
4. But-2-enoyl-[acyl-carrier protein] <=> Butyryl-[acp]. Butyryl-[acp] + NAD+ <=> But-2-enoyl-[acyl-carrier protein] + NADH + H+ (R04429, EC 1.3.1.9). Catalysed by enoyl-[acyl-carrier protein] reductase I: Msip34_1456. Alternatively: Butyryl-[acp] + NADP+ <=> But-2-enoyl-[acyl-carrier protein] + NADPH + H+ (R04430, EC 1.3.1.10). Catalysed by enoyl-[acyl-carrier protein] reductase I: Msip34_1456.
5. Butyryl-[acp] + Malonyl-[acyl-carrier protein] => 3-Oxohexanoyl-[acp]. Butyryl-[acp] + Malonyl-[acyl-carrier protein] <=> 3-Oxohexanoyl-[acp] + CO2 + Acyl-carrier protein (R04952, EC 2.3.1.179, 2.3.1.41). Catalysed by 3-oxoacyl-[acyl-carrier-protein] synthase I: Msip34_0872; 3-oxoacyl-[acyl-carrier-protein] synthase II: Msip34_1200, Msip34_1384.
6. 3-Oxohexanoyl-[acp] <=> (3R)-3-Hydroxyhexanoyl-[acyl-carrier protein]. (3R)-3-Hydroxyhexanoyl-[acyl-carrier protein] + NADP+ <=> 3-Oxohexanoyl-[acp] + NADPH + H+ (R04953, EC 1.1.1.100). Catalysed by 3-oxoacyl-[acyl-carrier protein] reductase: Msip34_2478, Msip34_1386, Msip34_1415.
7. (3R)-3-Hydroxyhexanoyl-[acyl-carrier protein] <=> trans-Hex-2-enoyl-[acp]. (3R)-3-Hydroxyhexanoyl-[acyl-carrier protein] <=> trans-Hex-2-enoyl-[acp] + H2O (R04954, EC 4.2.1.59). Catalysed by 3-hydroxyacyl-[acyl-carrier protein] dehydratase / trans-2-decenoyl-[acyl-carrier protein] isomerase: Msip34_0871; 3-hydroxyacyl-[acyl-carrier-protein] dehydratase: Msip34_1400.
8. trans-Hex-2-enoyl-[acp] <=> Hexanoyl-[acp]. Hexanoyl-[acp] + NAD+ <=> trans-Hex-2-enoyl-[acp] + NADH + H+ (R04955, EC 1.3.1.9). Catalysed by enoyl-[acyl-carrier protein] reductase I: Msip34_1456. Alternatively: Hexanoyl-[acp] + NADP+ <=> trans-Hex-2-enoyl-[acp] + NADPH + H+ (R04956, EC 1.3.1.10). Catalysed by enoyl-[acyl-carrier protein] reductase I: Msip34_1456.
9. Hexanoyl-[acp] + Malonyl-[acyl-carrier protein] => 3-Oxooctanoyl-[acp]. Hexanoyl-[acp] + Malonyl-[acyl-carrier protein] <=> 3-Oxooctanoyl-[acp] + CO2 + Acyl-carrier protein (R04957, EC 2.3.1.179, 2.3.1.41). Catalysed by 3-oxoacyl-[acyl-carrier-protein] synthase I: Msip34_0872; 3-oxoacyl-[acyl-carrier-protein] synthase II: Msip34_1200, Msip34_1384.
10. 3-Oxooctanoyl-[acp] <=> (3R)-3-Hydroxyoctanoyl-[acyl-carrier protein]. (3R)-3-Hydroxyoctanoyl-[acyl-carrier protein] + NADP+ <=> 3-Oxooctanoyl-[acp] + NADPH + H+ (R04536, EC 1.1.1.100). Catalysed by 3-oxoacyl-[acyl-carrier protein] reductase: Msip34_2478, Msip34_1386, Msip34_1415.
11. (3R)-3-Hydroxyoctanoyl-[acyl-carrier protein] <=> trans-Oct-2-enoyl-[acp]. (3R)-3-Hydroxyoctanoyl-[acyl-carrier protein] <=> trans-Oct-2-enoyl-[acp] + H2O (R04537, EC 4.2.1.59). Catalysed by 3-hydroxyacyl-[acyl-carrier protein] dehydratase / trans-2-decenoyl-[acyl-carrier protein] isomerase: Msip34_0871; 3-hydroxyacyl-[acyl-carrier-protein] dehydratase: Msip34_1400.
12. trans-Oct-2-enoyl-[acp] <=> Octanoyl-[acp]. Octanoyl-[acp] + NAD+ <=> trans-Oct-2-enoyl-[acp] + NADH + H+ (R04958, EC 1.3.1.9). Catalysed by enoyl-[acyl-carrier protein] reductase I: Msip34_1456. Alternatively: Octanoyl-[acp] + NADP+ <=> trans-Oct-2-enoyl-[acp] + NADPH + H+ (R04959, EC 1.3.1.10). Catalysed by enoyl-[acyl-carrier protein] reductase I: Msip34_1456.
13. Octanoyl-[acp] + Malonyl-[acyl-carrier protein] => 3-Oxodecanoyl-[acp]. Octanoyl-[acp] + Malonyl-[acyl-carrier protein] <=> 3-Oxodecanoyl-[acp] + CO2 + Acyl-carrier protein (R04960, EC 2.3.1.179, 2.3.1.41). Catalysed by 3-oxoacyl-[acyl-carrier-protein] synthase I: Msip34_0872; 3-oxoacyl-[acyl-carrier-protein] synthase II: Msip34_1200, Msip34_1384.
14. 3-Oxodecanoyl-[acp] <=> (3R)-3-Hydroxydecanoyl-[acyl-carrier protein]. (3R)-3-Hydroxydecanoyl-[acyl-carrier protein] + NADP+ <=> 3-Oxodecanoyl-[acp] + NADPH (R04534, EC 1.1.1.100). Catalysed by 3-oxoacyl-[acyl-carrier protein] reductase: Msip34_2478, Msip34_1386, Msip34_1415.
15. (3R)-3-Hydroxydecanoyl-[acyl-carrier protein] <=> trans-Dec-2-enoyl-[acp]. (3R)-3-Hydroxydecanoyl-[acyl-carrier protein] <=> trans-Dec-2-enoyl-[acp] + H2O (R04535, EC 4.2.1.59). Catalysed by 3-hydroxyacyl-[acyl-carrier protein] dehydratase / trans-2-decenoyl-[acyl-carrier protein] isomerase: Msip34_0871; 3-hydroxyacyl-[acyl-carrier-protein] dehydratase: Msip34_1400.
16. trans-Dec-2-enoyl-[acp] <=> Decanoyl-[acp]. Decanoyl-[acp] + NAD+ <=> trans-Dec-2-enoyl-[acp] + NADH + H+ (R04961, EC 1.3.1.9). Catalysed by enoyl-[acyl-carrier protein] reductase I: Msip34_1456. Alternatively: Decanoyl-[acp] + NADP+ <=> trans-Dec-2-enoyl-[acp] + NADPH + H+ (R04962, EC 1.3.1.10). Catalysed by enoyl-[acyl-carrier protein] reductase I: Msip34_1456.
17. Decanoyl-[acp] + Malonyl-[acyl-carrier protein] => 3-Oxododecanoyl-[acp]. Decanoyl-[acp] + Malonyl-[acyl-carrier protein] <=> 3-Oxododecanoyl-[acp] + CO2 + Acyl-carrier protein (R04963, EC 2.3.1.179, 2.3.1.41). Catalysed by 3-oxoacyl-[acyl-carrier-protein] synthase I: Msip34_0872; 3-oxoacyl-[acyl-carrier-protein] synthase II: Msip34_1200, Msip34_1384.
18. 3-Oxododecanoyl-[acp] <=> (3R)-3-Hydroxydodecanoyl-[acyl-carrier protein]. (3R)-3-Hydroxydodecanoyl-[acyl-carrier protein] + NADP+ <=> 3-Oxododecanoyl-[acp] + NADPH + H+ (R04964, EC 1.1.1.100). Catalysed by 3-oxoacyl-[acyl-carrier protein] reductase: Msip34_2478, Msip34_1386, Msip34_1415.
19. (3R)-3-Hydroxydodecanoyl-[acyl-carrier protein] <=> trans-Dodec-2-enoyl-[acp]. (3R)-3-Hydroxydodecanoyl-[acyl-carrier protein] <=> trans-Dodec-2-enoyl-[acp] + H2O (R04965, EC 4.2.1.59). Catalysed by 3-hydroxyacyl-[acyl-carrier protein] dehydratase / trans-2-decenoyl-[acyl-carrier protein] isomerase: Msip34_0871; 3-hydroxyacyl-[acyl-carrier-protein] dehydratase: Msip34_1400.
20. trans-Dodec-2-enoyl-[acp] <=> Dodecanoyl-[acyl-carrier protein]. Dodecanoyl-[acyl-carrier protein] + NAD+ <=> trans-Dodec-2-enoyl-[acp] + NADH + H+ (R04724, EC 1.3.1.9). Catalysed by enoyl-[acyl-carrier protein] reductase I: Msip34_1456. Alternatively: Dodecanoyl-[acyl-carrier protein] + NADP+ <=> trans-Dodec-2-enoyl-[acp] + NADPH + H+ (R04725, EC 1.3.1.10). Catalysed by enoyl-[acyl-carrier protein] reductase I: Msip34_1456.
21. Dodecanoyl-[acyl-carrier protein] + Malonyl-[acyl-carrier protein] => 3-Oxotetradecanoyl-[acp]. Dodecanoyl-[acyl-carrier protein] + Malonyl-[acyl-carrier protein] <=> 3-Oxotetradecanoyl-[acp] + CO2 + Acyl-carrier protein (R04726, EC 2.3.1.179, 2.3.1.41). Catalysed by 3-oxoacyl-[acyl-carrier-protein] synthase I: Msip34_0872; 3-oxoacyl-[acyl-carrier-protein] synthase II: Msip34_1200, Msip34_1384.
22. 3-Oxotetradecanoyl-[acp] <=> (3R)-3-Hydroxytetradecanoyl-[acyl-carrier protein]. (3R)-3-Hydroxytetradecanoyl-[acyl-carrier protein] + NADP+ <=> 3-Oxotetradecanoyl-[acp] + NADPH + H+ (R04566, EC 1.1.1.100). Catalysed by 3-oxoacyl-[acyl-carrier protein] reductase: Msip34_2478, Msip34_1386, Msip34_1415.
23. (3R)-3-Hydroxytetradecanoyl-[acyl-carrier protein] <=> trans-Tetradec-2-enoyl-[acp]. (3R)-3-Hydroxytetradecanoyl-[acyl-carrier protein] <=> trans-Tetradec-2-enoyl-[acp] + H2O (R04568, EC 4.2.1.59). Catalysed by 3-hydroxyacyl-[acyl-carrier protein] dehydratase / trans-2-decenoyl-[acyl-carrier protein] isomerase: Msip34_0871; 3-hydroxyacyl-[acyl-carrier-protein] dehydratase: Msip34_1400.
24. trans-Tetradec-2-enoyl-[acp] <=> Tetradecanoyl-[acp]. Tetradecanoyl-[acp] + NAD+ <=> trans-Tetradec-2-enoyl-[acp] + NADH + H+ (R04966, EC 1.3.1.9). Catalysed by enoyl-[acyl-carrier protein] reductase I: Msip34_1456. Alternatively: Tetradecanoyl-[acp] + NADP+ <=> trans-Tetradec-2-enoyl-[acp] + NADPH + H+ (R04967, EC 1.3.1.10). Catalysed by enoyl-[acyl-carrier protein] reductase I: Msip34_1456.
25. Tetradecanoyl-[acp] + Malonyl-[acyl-carrier protein] => 3-Oxohexadecanoyl-[acp]. Tetradecanoyl-[acp] + Malonyl-[acyl-carrier protein] <=> 3-Oxohexadecanoyl-[acp] + CO2 + Acyl-carrier protein (R04968, EC 2.3.1.179, 2.3.1.41). Catalysed by 3-oxoacyl-[acyl-carrier-protein] synthase I: Msip34_0872; 3-oxoacyl-[acyl-carrier-protein] synthase II: Msip34_1200, Msip34_1384.
26. 3-Oxohexadecanoyl-[acp] <=> (3R)-3-Hydroxypalmitoyl-[acyl-carrier protein]. (3R)-3-Hydroxypalmitoyl-[acyl-carrier protein] + NADP+ <=> 3-Oxohexadecanoyl-[acp] + NADPH + H+ (R04543, EC 1.1.1.100). Catalysed by 3-oxoacyl-[acyl-carrier protein] reductase: Msip34_2478, Msip34_1386, Msip34_1415.
27. (3R)-3-Hydroxypalmitoyl-[acyl-carrier protein] <=> trans-Hexadec-2-enoyl-[acp]. (3R)-3-Hydroxypalmitoyl-[acyl-carrier protein] <=> trans-Hexadec-2-enoyl-[acp] + H2O (R04544, EC 4.2.1.59). Catalysed by 3-hydroxyacyl-[acyl-carrier protein] dehydratase / trans-2-decenoyl-[acyl-carrier protein] isomerase: Msip34_0871; 3-hydroxyacyl-[acyl-carrier-protein] dehydratase: Msip34_1400.
28. trans-Hexadec-2-enoyl-[acp] <=> Hexadecanoyl-[acp]. Hexadecanoyl-[acp] + NAD+ <=> trans-Hexadec-2-enoyl-[acp] + NADH + H+ (R04969, EC 1.3.1.9). Catalysed by enoyl-[acyl-carrier protein] reductase I: Msip34_1456. Alternatively: Hexadecanoyl-[acp] + NADP+ <=> trans-Hexadec-2-enoyl-[acp] + NADPH + H+ (R04970, EC 1.3.1.10). Catalysed by enoyl-[acyl-carrier protein] reductase I: Msip34_1456.

Reaction sequence 2 (genes listed for only part of it)
1. Acetyl-CoA <=> Malonyl-CoA. ATP + Acetyl-CoA + HCO3- <=> ADP + Orthophosphate + Malonyl-CoA (R00742, EC 6.4.1.2). Catalysed by acetyl-CoA carboxylase, biotin carboxylase subunit: Msip34_0023; acetyl-CoA carboxylase carboxyl transferase subunit alpha: Msip34_1748; acetyl-CoA carboxylase carboxyl transferase subunit beta: Msip34_1544; acetyl-CoA carboxylase biotin carboxyl carrier protein: Msip34_0024.
2. Malonyl-CoA => Malonyl-[acyl-carrier protein]. Malonyl-CoA + Acyl-carrier protein <=> CoA + Malonyl-[acyl-carrier protein] (R01626, EC 2.3.1.39). Catalysed by [acyl-carrier-protein] S-malonyltransferase: Msip34_1387.
3. From the substrate of step 1: Acetyl-CoA => Acetyl-[acyl-carrier protein]. Reaction R01624. No gene is listed for this step.
4. Acetyl-[acyl-carrier protein] + Malonyl-[acyl-carrier protein] => Acetoacetyl-[acp]. Reaction R04355 (Msip34_0872, Msip34_1200, Msip34_1384), as in step 1 of reaction sequence 1.
* Alternative to steps 3-4: Acetyl-CoA + Malonyl-[acyl-carrier protein] => Acetoacetyl-[acp]. Acetyl-CoA + Malonyl-[acyl-carrier protein] <=> Acetoacetyl-[acp] + CoA + CO2 (R10707, EC 2.3.1.180). Catalysed by 3-oxoacyl-[acyl-carrier-protein] synthase III: Msip34_1388, Msip34_2787.

Further reactions
* Hexadecanoic acid => Palmitoyl-CoA. ATP + Hexadecanoic acid + CoA <=> AMP + Palmitoyl-CoA + Diphosphate (R01280, EC 6.2.1.3). Catalysed by long-chain-fatty-acid---CoA ligase: Msip34_1946, Msip34_2621.
* Acyl-[acyl-carrier protein] + Malonyl-[acyl-carrier protein] => 3-Oxoacyl-[acyl-carrier protein]. Acyl-[acyl-carrier protein] + Malonyl-[acyl-carrier protein] <=> 3-Oxoacyl-[acyl-carrier protein] + CO2 + Acyl-carrier protein (R02768, EC 2.3.1.179, 2.3.1.41). Catalysed by 3-oxoacyl-[acyl-carrier-protein] synthase I: Msip34_0872; 3-oxoacyl-[acyl-carrier-protein] synthase II: Msip34_1200, Msip34_1384.
* 3-Oxoacyl-[acyl-carrier protein] <=> (3R)-3-Hydroxyacyl-[acyl-carrier protein]. (3R)-3-Hydroxyacyl-[acyl-carrier protein] + NADP+ <=> 3-Oxoacyl-[acyl-carrier protein] + NADPH + H+ (R02767, EC 1.1.1.100). Catalysed by 3-oxoacyl-[acyl-carrier protein] reductase: Msip34_2478, Msip34_1386, Msip34_1415.
* (3R)-3-Hydroxyacyl-[acyl-carrier protein] <=> trans-2,3-Dehydroacyl-[acyl-carrier protein]. (3R)-3-Hydroxyacyl-[acyl-carrier protein] <=> trans-2,3-Dehydroacyl-[acyl-carrier protein] + H2O (R10208, EC 4.2.1.59). Catalysed by 3-hydroxyacyl-[acyl-carrier protein] dehydratase / trans-2-decenoyl-[acyl-carrier protein] isomerase: Msip34_0871; 3-hydroxyacyl-[acyl-carrier-protein] dehydratase: Msip34_1400.
* trans-2,3-Dehydroacyl-[acyl-carrier protein] <=> Acyl-[acyl-carrier protein]. Acyl-[acyl-carrier protein] + NAD+ <=> trans-2,3-Dehydroacyl-[acyl-carrier protein] + NADH + H+ (R01403, EC 1.3.1.9). Catalysed by enoyl-[acyl-carrier protein] reductase I: Msip34_1456.
* trans-2,3-Dehydroacyl-[acyl-carrier protein] <=> Acyl-[acyl-carrier protein]. Acyl-[acyl-carrier protein] + NADP+ <=> trans-2,3-Dehydroacyl-[acyl-carrier protein] + NADPH + H+ (R01404, EC 1.3.1.10). Catalysed by enoyl-[acyl-carrier protein] reductase I: Msip34_1456.
* Hexadecanoyl-[acp] + Malonyl-[acyl-carrier protein] => 3-Oxostearoyl-[acp]. Hexadecanoyl-[acp] + Malonyl-[acyl-carrier protein] <=> 3-Oxostearoyl-[acp] + Acyl-carrier protein + CO2 (R07762, EC 2.3.1.179, 2.3.1.41). Catalysed by 3-oxoacyl-[acyl-carrier-protein] synthase I: Msip34_0872; 3-oxoacyl-[acyl-carrier-protein] synthase II: Msip34_1200, Msip34_1384.
* 3-Oxostearoyl-[acp] <=> (3R)-3-Hydroxyoctadecanoyl-[acyl-carrier protein]. 3-Oxostearoyl-[acp] + NADPH + H+ <=> (3R)-3-Hydroxyoctadecanoyl-[acyl-carrier protein] + NADP+ (R07763, EC 1.1.1.100). Catalysed by 3-oxoacyl-[acyl-carrier protein] reductase: Msip34_2478, Msip34_1386, Msip34_1415.
* (3R)-3-Hydroxyoctadecanoyl-[acyl-carrier protein] <=> (2E)-Octadecenoyl-[acp]. (3R)-3-Hydroxyoctadecanoyl-[acyl-carrier protein] <=> (2E)-Octadecenoyl-[acp] + H2O (R07764, EC 2.3.1.-, 4.2.1.-). Catalysed by 3-hydroxyacyl-[acyl-carrier-protein] dehydratase: Msip34_1400.
* (2E)-Octadecenoyl-[acp] <=> Octadecanoyl-[acyl-carrier protein]. (2E)-Octadecenoyl-[acp] + NADH + H+ <=> Octadecanoyl-[acyl-carrier protein] + NAD+ (R07765, EC 1.3.1.9). Catalysed by enoyl-[acyl-carrier protein] reductase I: Msip34_1456.
* trans-Dec-2-enoyl-[acp] <=> cis-Dec-3-enoyl-[acp] (R07639, EC 5.3.3.14). Catalysed by 3-hydroxyacyl-[acyl-carrier protein] dehydratase / trans-2-decenoyl-[acyl-carrier protein] isomerase: Msip34_0871.
* Long-chain fatty acid => Long-chain acyl-CoA. ATP + Long-chain fatty acid + CoA <=> AMP + Diphosphate + Long-chain acyl-CoA (R00390, EC 6.2.1.3). Catalysed by long-chain-fatty-acid---CoA ligase: Msip34_1946, Msip34_2621.

Other genes on the map
* Msip34_1385: acyl carrier protein [K02078]
* Msip34_1201: phosphopantetheine-binding [K02078]

Name of this pathway: Fatty acid biosynthesis - Methylovorus glucosotrophus
KEGG pathway mei00061
Class: Metabolism > Lipid metabolism

Modules complete in this genome
* beta-Oxidation, acyl-CoA synthesis (M00086)
* Fatty acid biosynthesis, initiation (M00082)
* Fatty acid biosynthesis, elongation (M00083)
